Glycosaminoglycan biosynthesis - heparan sulfate / heparin - Drosophila yakuba
KEGG pathway dya00534
Organism: Drosophila yakuba (Eukaryotes > Animals > Insects > Diptera)
Genes are placed on KEGG's reference pathway by orthology. The organism may not use every step.
Class: Metabolism > Glycan biosynthesis and metabolism

[Glycosaminoglycan biosynthesis, linkage tetrasaccharide (module M00057, complete in this genome)]
Step 1: [Protein]-L-serine => (Xyl)1 (Ser)1. UDP-D-xylose + [Protein]-L-serine <=> UDP + G00154 (R05925, EC 2.4.2.26). Catalysed by protein xylosyltransferase: Dyak_oxt (Dyak_GE21716).
Step 2: (Xyl)1 (Ser)1 => (Gal)1 (Xyl)1 (Ser)1. UDP-D-galactose + G00154 <=> UDP + G00155 (R05926, EC 2.4.1.133). Catalysed by xylosylprotein 4-beta-galactosyltransferase: Dyak_beta4GalT7 (Dyak_GE23542).
Step 3: (Gal)1 (Xyl)1 (Ser)1 => (Gal)2 (Xyl)1 (Ser)1. UDP-D-galactose + G00155 <=> UDP + G00156 (R05927, EC 2.4.1.134). Catalysed by galactosylxylosylprotein 3-beta-galactosyltransferase: Dyak_beta3galt6 (Dyak_GE22868).
Step 4: (Gal)2 (Xyl)1 (Ser)1 => (Gal)2 (GlcA)1 (Xyl)1 (Ser)1. UDP-D-glucuronate + G00156 <=> UDP + G00157 (R05928, EC 2.4.1.135). Catalysed by galactosylgalactosylxylosylprotein 3-beta-glucuronosyltransferase 3: Dyak_GlcAT-I (Dyak_GE16334).

[Glycosaminoglycan biosynthesis, heparan sulfate backbone (module M00059, complete in this genome)]
Step 1: (Gal)2 (GlcA)1 (Xyl)1 (Ser)1 => (Gal)2 (GlcA)1 (GlcNAc)1 (Xyl)1 (Ser)1. UDP-N-acetyl-D-glucosamine + G00157 <=> UDP + G00162 (R05930, EC 2.4.1.223). Catalysed by alpha-1,4-N-acetylglucosaminyltransferase EXTL3: Dyak_GE12019.
Step 2: (Gal)2 (GlcA)1 (GlcNAc)1 (Xyl)1 (Ser)1 => (Gal)2 (GlcA)2 (GlcNAc)1 (Xyl)1 (Ser)1. UDP-D-glucuronate + G00162 <=> UDP + G00163 (R05935, EC 2.4.1.225). Catalysed by glucuronyl/N-acetylglucosaminyl transferase EXT1: Dyak_GE13596; glucuronyl/N-acetylglucosaminyl transferase EXT2: Dyak_GE14097.
Step 3: (Gal)2 (GlcA)2 (GlcNAc)1 (Xyl)1 (Ser)1 => (Gal)2 (GlcA)2 (GlcNAc)2 (Xyl)1 (Ser)1. UDP-N-acetyl-D-glucosamine + G00163 <=> UDP + G00164 (R05936, EC 2.4.1.224). Catalysed by alpha-1,4-N-acetylglucosaminyltransferase EXTL3: Dyak_GE12019.

[Further reactions]
  G00164 + UDP-D-glucuronate <=> G00165 + UDP (R10138, EC 2.4.1.225). Catalysed by glucuronyl/N-acetylglucosaminyl transferase EXT1: Dyak_GE13596; glucuronyl/N-acetylglucosaminyl transferase EXT2: Dyak_GE14097.
  G00165 + UDP-N-acetyl-D-glucosamine <=> G13062 + UDP (R10139, EC 2.4.1.224). Catalysed by glucuronyl/N-acetylglucosaminyl transferase EXT1: Dyak_GE13596; glucuronyl/N-acetylglucosaminyl transferase EXT2: Dyak_GE14097.

[Other genes on the map]
  Dyak_GE11996: uncharacterized protein, isoform A [K08104; EC 2.8.2.23]
  Dyak_Hs2st (Dyak_GE12651): Hs2st [K02513; EC 2.8.2.-]
  Dyak_GE15838: uncharacterized protein [K07809; EC 2.8.2.30]
  Dyak_GE21567: uncharacterized protein [K02577; EC 3.5.1.-, 2.8.2.8]
  Dyak_GE24632: uncharacterized protein [K01793; EC 5.1.3.17]
  Dyak_GE25098: uncharacterized protein [K02514; EC 2.8.2.-]

[Modules complete in this genome]
  Glycosaminoglycan biosynthesis, linkage tetrasaccharide (M00057)
  Glycosaminoglycan biosynthesis, heparan sulfate backbone (M00059)
